A KEGG organism pathway
Organism: Kineothrix sp. MB12-C1 (Prokaryotes > Bacteria > Clostridia > Kineothrix)
Projected from a reference pathway through KEGG orthologs, so not all of it need apply to this organism.
Only part of this genome's gene assignments is listed here.

## Reaction sequence 1
1. Acetyl-[acyl-carrier protein] + Malonyl-[acyl-carrier protein] => Acetoacetyl-[acp]. Acetyl-[acyl-carrier protein] + Malonyl-[acyl-carrier protein] <=> Acetoacetyl-[acp] + CO2 + Acyl-carrier protein (R04355, EC 2.3.1.179). Catalysed by 3-oxoacyl-[acyl-carrier-protein] synthase II: fabF (RBB56_08680).
2. Acetoacetyl-[acp] <=> (3R)-3-Hydroxybutanoyl-[acyl-carrier protein]. (3R)-3-Hydroxybutanoyl-[acyl-carrier protein] + NADP+ <=> Acetoacetyl-[acp] + NADPH + H+ (R04533, EC 1.1.1.100). Catalysed by 3-oxoacyl-[acyl-carrier protein] reductase: fabG (RBB56_08685).
3. (3R)-3-Hydroxybutanoyl-[acyl-carrier protein] <=> But-2-enoyl-[acyl-carrier protein]. (3R)-3-Hydroxybutanoyl-[acyl-carrier protein] <=> But-2-enoyl-[acyl-carrier protein] + H2O (R04428, EC 4.2.1.59). Catalysed by 3-hydroxyacyl-[acyl-carrier-protein] dehydratase: fabZ (RBB56_08675).
4. But-2-enoyl-[acyl-carrier protein] <=> Butyryl-[acp]. Butyryl-[acp] + NAD+ <=> But-2-enoyl-[acyl-carrier protein] + NADH + H+ (R04429, EC 1.3.1.9). Catalysed by enoyl-[acyl-carrier protein] reductase II: fabK (RBB56_08695).
5. Butyryl-[acp] + Malonyl-[acyl-carrier protein] => 3-Oxohexanoyl-[acp]. Butyryl-[acp] + Malonyl-[acyl-carrier protein] <=> 3-Oxohexanoyl-[acp] + CO2 + Acyl-carrier protein (R04952, EC 2.3.1.179). Catalysed by 3-oxoacyl-[acyl-carrier-protein] synthase II: fabF.
6. 3-Oxohexanoyl-[acp] <=> (3R)-3-Hydroxyhexanoyl-[acyl-carrier protein]. (3R)-3-Hydroxyhexanoyl-[acyl-carrier protein] + NADP+ <=> 3-Oxohexanoyl-[acp] + NADPH + H+ (R04953, EC 1.1.1.100). Catalysed by 3-oxoacyl-[acyl-carrier protein] reductase: fabG.
7. (3R)-3-Hydroxyhexanoyl-[acyl-carrier protein] <=> trans-Hex-2-enoyl-[acp]. (3R)-3-Hydroxyhexanoyl-[acyl-carrier protein] <=> trans-Hex-2-enoyl-[acp] + H2O (R04954, EC 4.2.1.59). Catalysed by 3-hydroxyacyl-[acyl-carrier-protein] dehydratase: fabZ.
8. trans-Hex-2-enoyl-[acp] <=> Hexanoyl-[acp]. Hexanoyl-[acp] + NAD+ <=> trans-Hex-2-enoyl-[acp] + NADH + H+ (R04955, EC 1.3.1.9). Catalysed by enoyl-[acyl-carrier protein] reductase II: fabK.
9. Hexanoyl-[acp] + Malonyl-[acyl-carrier protein] => 3-Oxooctanoyl-[acp]. Hexanoyl-[acp] + Malonyl-[acyl-carrier protein] <=> 3-Oxooctanoyl-[acp] + CO2 + Acyl-carrier protein (R04957, EC 2.3.1.179). Catalysed by 3-oxoacyl-[acyl-carrier-protein] synthase II: fabF.
10. 3-Oxooctanoyl-[acp] <=> (3R)-3-Hydroxyoctanoyl-[acyl-carrier protein]. (3R)-3-Hydroxyoctanoyl-[acyl-carrier protein] + NADP+ <=> 3-Oxooctanoyl-[acp] + NADPH + H+ (R04536, EC 1.1.1.100). Catalysed by 3-oxoacyl-[acyl-carrier protein] reductase: fabG.
11. (3R)-3-Hydroxyoctanoyl-[acyl-carrier protein] <=> trans-Oct-2-enoyl-[acp]. (3R)-3-Hydroxyoctanoyl-[acyl-carrier protein] <=> trans-Oct-2-enoyl-[acp] + H2O (R04537, EC 4.2.1.59). Catalysed by 3-hydroxyacyl-[acyl-carrier-protein] dehydratase: fabZ.
12. trans-Oct-2-enoyl-[acp] <=> Octanoyl-[acp]. Octanoyl-[acp] + NAD+ <=> trans-Oct-2-enoyl-[acp] + NADH + H+ (R04958, EC 1.3.1.9). Catalysed by enoyl-[acyl-carrier protein] reductase II: fabK.
13. Octanoyl-[acp] + Malonyl-[acyl-carrier protein] => 3-Oxodecanoyl-[acp]. Octanoyl-[acp] + Malonyl-[acyl-carrier protein] <=> 3-Oxodecanoyl-[acp] + CO2 + Acyl-carrier protein (R04960, EC 2.3.1.179). Catalysed by 3-oxoacyl-[acyl-carrier-protein] synthase II: fabF.
14. 3-Oxodecanoyl-[acp] <=> (3R)-3-Hydroxydecanoyl-[acyl-carrier protein]. (3R)-3-Hydroxydecanoyl-[acyl-carrier protein] + NADP+ <=> 3-Oxodecanoyl-[acp] + NADPH (R04534, EC 1.1.1.100). Catalysed by 3-oxoacyl-[acyl-carrier protein] reductase: fabG.
15. (3R)-3-Hydroxydecanoyl-[acyl-carrier protein] <=> trans-Dec-2-enoyl-[acp]. (3R)-3-Hydroxydecanoyl-[acyl-carrier protein] <=> trans-Dec-2-enoyl-[acp] + H2O (R04535, EC 4.2.1.59). Catalysed by 3-hydroxyacyl-[acyl-carrier-protein] dehydratase: fabZ.
16. trans-Dec-2-enoyl-[acp] <=> Decanoyl-[acp]. Decanoyl-[acp] + NAD+ <=> trans-Dec-2-enoyl-[acp] + NADH + H+ (R04961, EC 1.3.1.9). Catalysed by enoyl-[acyl-carrier protein] reductase II: fabK.
17. Decanoyl-[acp] + Malonyl-[acyl-carrier protein] => 3-Oxododecanoyl-[acp]. Decanoyl-[acp] + Malonyl-[acyl-carrier protein] <=> 3-Oxododecanoyl-[acp] + CO2 + Acyl-carrier protein (R04963, EC 2.3.1.179). Catalysed by 3-oxoacyl-[acyl-carrier-protein] synthase II: fabF.
18. 3-Oxododecanoyl-[acp] <=> (3R)-3-Hydroxydodecanoyl-[acyl-carrier protein]. (3R)-3-Hydroxydodecanoyl-[acyl-carrier protein] + NADP+ <=> 3-Oxododecanoyl-[acp] + NADPH + H+ (R04964, EC 1.1.1.100). Catalysed by 3-oxoacyl-[acyl-carrier protein] reductase: fabG.
19. (3R)-3-Hydroxydodecanoyl-[acyl-carrier protein] <=> trans-Dodec-2-enoyl-[acp]. (3R)-3-Hydroxydodecanoyl-[acyl-carrier protein] <=> trans-Dodec-2-enoyl-[acp] + H2O (R04965, EC 4.2.1.59). Catalysed by 3-hydroxyacyl-[acyl-carrier-protein] dehydratase: fabZ.
20. trans-Dodec-2-enoyl-[acp] <=> Dodecanoyl-[acyl-carrier protein]. Dodecanoyl-[acyl-carrier protein] + NAD+ <=> trans-Dodec-2-enoyl-[acp] + NADH + H+ (R04724, EC 1.3.1.9). Catalysed by enoyl-[acyl-carrier protein] reductase II: fabK.
21. Dodecanoyl-[acyl-carrier protein] + Malonyl-[acyl-carrier protein] => 3-Oxotetradecanoyl-[acp]. Dodecanoyl-[acyl-carrier protein] + Malonyl-[acyl-carrier protein] <=> 3-Oxotetradecanoyl-[acp] + CO2 + Acyl-carrier protein (R04726, EC 2.3.1.179). Catalysed by 3-oxoacyl-[acyl-carrier-protein] synthase II: fabF.
22. 3-Oxotetradecanoyl-[acp] <=> (3R)-3-Hydroxytetradecanoyl-[acyl-carrier protein]. (3R)-3-Hydroxytetradecanoyl-[acyl-carrier protein] + NADP+ <=> 3-Oxotetradecanoyl-[acp] + NADPH + H+ (R04566, EC 1.1.1.100). Catalysed by 3-oxoacyl-[acyl-carrier protein] reductase: fabG.
23. (3R)-3-Hydroxytetradecanoyl-[acyl-carrier protein] <=> trans-Tetradec-2-enoyl-[acp]. (3R)-3-Hydroxytetradecanoyl-[acyl-carrier protein] <=> trans-Tetradec-2-enoyl-[acp] + H2O (R04568, EC 4.2.1.59). Catalysed by 3-hydroxyacyl-[acyl-carrier-protein] dehydratase: fabZ.
24. trans-Tetradec-2-enoyl-[acp] <=> Tetradecanoyl-[acp]. Tetradecanoyl-[acp] + NAD+ <=> trans-Tetradec-2-enoyl-[acp] + NADH + H+ (R04966, EC 1.3.1.9). Catalysed by enoyl-[acyl-carrier protein] reductase II: fabK.
25. Tetradecanoyl-[acp] + Malonyl-[acyl-carrier protein] => 3-Oxohexadecanoyl-[acp]. Tetradecanoyl-[acp] + Malonyl-[acyl-carrier protein] <=> 3-Oxohexadecanoyl-[acp] + CO2 + Acyl-carrier protein (R04968, EC 2.3.1.179). Catalysed by 3-oxoacyl-[acyl-carrier-protein] synthase II: fabF.
26. 3-Oxohexadecanoyl-[acp] <=> (3R)-3-Hydroxypalmitoyl-[acyl-carrier protein]. (3R)-3-Hydroxypalmitoyl-[acyl-carrier protein] + NADP+ <=> 3-Oxohexadecanoyl-[acp] + NADPH + H+ (R04543, EC 1.1.1.100). Catalysed by 3-oxoacyl-[acyl-carrier protein] reductase: fabG.
27. (3R)-3-Hydroxypalmitoyl-[acyl-carrier protein] <=> trans-Hexadec-2-enoyl-[acp]. (3R)-3-Hydroxypalmitoyl-[acyl-carrier protein] <=> trans-Hexadec-2-enoyl-[acp] + H2O (R04544, EC 4.2.1.59). Catalysed by 3-hydroxyacyl-[acyl-carrier-protein] dehydratase: fabZ.
28. trans-Hexadec-2-enoyl-[acp] <=> Hexadecanoyl-[acp]. Hexadecanoyl-[acp] + NAD+ <=> trans-Hexadec-2-enoyl-[acp] + NADH + H+ (R04969, EC 1.3.1.9). Catalysed by enoyl-[acyl-carrier protein] reductase II: fabK.

## Further reactions
- Malonyl-CoA => Malonyl-[acyl-carrier protein]. Malonyl-CoA + Acyl-carrier protein <=> CoA + Malonyl-[acyl-carrier protein] (R01626, EC 2.3.1.39). Catalysed by [acyl-carrier-protein] S-malonyltransferase: fabD (RBB56_08690).
- Acyl-[acyl-carrier protein] + Malonyl-[acyl-carrier protein] => 3-Oxoacyl-[acyl-carrier protein]. Acyl-[acyl-carrier protein] + Malonyl-[acyl-carrier protein] <=> 3-Oxoacyl-[acyl-carrier protein] + CO2 + Acyl-carrier protein (R02768, EC 2.3.1.179). Catalysed by 3-oxoacyl-[acyl-carrier-protein] synthase II: fabF.
- 3-Oxoacyl-[acyl-carrier protein] <=> (3R)-3-Hydroxyacyl-[acyl-carrier protein]. (3R)-3-Hydroxyacyl-[acyl-carrier protein] + NADP+ <=> 3-Oxoacyl-[acyl-carrier protein] + NADPH + H+ (R02767, EC 1.1.1.100). Catalysed by 3-oxoacyl-[acyl-carrier protein] reductase: fabG.
- (3R)-3-Hydroxyacyl-[acyl-carrier protein] <=> trans-2,3-Dehydroacyl-[acyl-carrier protein]. (3R)-3-Hydroxyacyl-[acyl-carrier protein] <=> trans-2,3-Dehydroacyl-[acyl-carrier protein] + H2O (R10208, EC 4.2.1.59). Catalysed by 3-hydroxyacyl-[acyl-carrier-protein] dehydratase: fabZ.
- trans-2,3-Dehydroacyl-[acyl-carrier protein] <=> Acyl-[acyl-carrier protein]. Acyl-[acyl-carrier protein] + NAD+ <=> trans-2,3-Dehydroacyl-[acyl-carrier protein] + NADH + H+ (R01403, EC 1.3.1.9). Catalysed by enoyl-[acyl-carrier protein] reductase II: fabK.
- Hexadecanoyl-[acp] + Malonyl-[acyl-carrier protein] => 3-Oxostearoyl-[acp]. Hexadecanoyl-[acp] + Malonyl-[acyl-carrier protein] <=> 3-Oxostearoyl-[acp] + Acyl-carrier protein + CO2 (R07762, EC 2.3.1.179). Catalysed by 3-oxoacyl-[acyl-carrier-protein] synthase II: fabF.
- 3-Oxostearoyl-[acp] <=> (3R)-3-Hydroxyoctadecanoyl-[acyl-carrier protein]. 3-Oxostearoyl-[acp] + NADPH + H+ <=> (3R)-3-Hydroxyoctadecanoyl-[acyl-carrier protein] + NADP+ (R07763, EC 1.1.1.100). Catalysed by 3-oxoacyl-[acyl-carrier protein] reductase: fabG.
- (3R)-3-Hydroxyoctadecanoyl-[acyl-carrier protein] <=> (2E)-Octadecenoyl-[acp]. (3R)-3-Hydroxyoctadecanoyl-[acyl-carrier protein] <=> (2E)-Octadecenoyl-[acp] + H2O (R07764, EC 2.3.1.-, 4.2.1.-). Catalysed by 3-hydroxyacyl-[acyl-carrier-protein] dehydratase: fabZ.
- (2E)-Octadecenoyl-[acp] <=> Octadecanoyl-[acyl-carrier protein]. (2E)-Octadecenoyl-[acp] + NADH + H+ <=> Octadecanoyl-[acyl-carrier protein] + NAD+ (R07765, EC 1.3.1.9). Catalysed by enoyl-[acyl-carrier protein] reductase II: fabK.

This pathway is Fatty acid biosynthesis - Kineothrix sp. MB12-C1.
KEGG pathway kib00061
Class: Metabolism > Lipid metabolism

## Modules complete in this genome
- Fatty acid biosynthesis, elongation (M00083)
